L-methionine biosynthesis via salvage pathway in Streptomyces boncukensis

Class: Amino-acid biosynthesis. Proteins placed by automatic annotation (unreviewed entries).

Sub-pathway: L-methionine from S-methyl-5-thio-alpha-D-ribose 1-phosphate
Step 1 of 6: S-methyl-5-thioribose-1-phosphate isomerase (EC 5.3.1.23). Genes: mtnA (G5C65_18370, A0A6G4WYB3)
  5-(methylsulfanyl)-alpha-D-ribose 1-phosphate = 5-(methylsulfanyl)-D-ribulose 1-phosphate [RHEA:19989]
